A KEGG organism pathway
Organism: Methylorubrum sp. GM97 (Prokaryotes > Bacteria > Alphaproteobacteria > Methylorubrum)
Genes are placed on KEGG's reference pathway by orthology. The organism may not use every step.
Only part of this genome's gene assignments is listed here.

[Reactions]
Succinate semialdehyde => Succinate. Succinate semialdehyde + NAD+ + H2O <=> Succinate + NADH + H+ (R00713, EC 1.2.1.16). Catalysed by succinate-semialdehyde dehydrogenase / glutarate-semialdehyde dehydrogenase: MSPGM_42080.
Succinate semialdehyde => Succinate. Succinate semialdehyde + NADP+ + H2O <=> Succinate + NADPH + H+ (R00714, EC 1.2.1.16, 1.2.1.79). Catalysed by succinate-semialdehyde dehydrogenase / glutarate-semialdehyde dehydrogenase: MSPGM_42080.
L-Glutamate <=> Ammonia + 2-Oxoglutarate. L-Glutamate + NADP+ + H2O <=> 2-Oxoglutarate + Ammonia + NADPH + H+ (R00248, EC 1.4.1.13). Catalysed by glutamate synthase (NADPH) large chain: gltB_2 (MSPGM_32280); glutamate synthase (NADPH) small chain: gltD (MSPGM_32290).
L-Glutamine + 2-Oxoglutarate => L-Glutamate. 2 L-Glutamate + NADP+ <=> L-Glutamine + 2-Oxoglutarate + NADPH + H+ (R00114, EC 1.4.1.13). Catalysed by glutamate synthase (NADPH) large chain: gltB_2; glutamate synthase (NADPH) small chain: gltD.
L-Glutamate => L-Glutamine. ATP + L-Glutamate + Ammonia <=> ADP + Orthophosphate + L-Glutamine (R00253, EC 6.3.1.2). Catalysed by glutamine synthetase: glnII (MSPGM_23580), glnA (MSPGM_23590), MSPGM_37140.
L-Glutamine => Ammonia + L-Glutamate. L-Glutamine + H2O <=> L-Glutamate + Ammonia (R00256, EC 3.5.1.2, 6.3.5.5). Catalysed by carbamoyl-phosphate synthase large subunit: carB (MSPGM_09370); carbamoyl-phosphate synthase small subunit: carA (MSPGM_05100); phosphoribosylformylglycinamidine synthase subunit PurQ / glutaminase: purQ (MSPGM_04940).
L-Glutamine => Carbamoyl phosphate. 2 ATP + L-Glutamine + HCO3- + H2O <=> 2 ADP + Orthophosphate + L-Glutamate + Carbamoyl phosphate (R00575, EC 6.3.5.5). Catalysed by carbamoyl-phosphate synthase large subunit: carB; carbamoyl-phosphate synthase small subunit: carA.
L-Glutamine => 5-Phosphoribosylamine. 5-Phosphoribosylamine + Diphosphate + L-Glutamate <=> L-Glutamine + 5-Phospho-alpha-D-ribose 1-diphosphate + H2O (R01072, EC 2.4.2.14). Catalysed by amidophosphoribosyltransferase: purF (MSPGM_39260).
(S)-1-Pyrroline-5-carboxylate <=> L-Glutamate. (S)-1-Pyrroline-5-carboxylate + NAD+ + 2 H2O <=> L-Glutamate + NADH + H+ (R00707, EC 1.2.1.88). Catalysed by RHH-type transcriptional regulator, proline utilization regulon repressor / proline dehydrogenase / delta 1-pyrroline-5-carboxylate dehydrogenase: putA (MSPGM_02810).
(S)-1-Pyrroline-5-carboxylate <=> L-Glutamate. (S)-1-Pyrroline-5-carboxylate + NADP+ + 2 H2O <=> L-Glutamate + NADPH + H+ (R00708, EC 1.2.1.88). Catalysed by RHH-type transcriptional regulator, proline utilization regulon repressor / proline dehydrogenase / delta 1-pyrroline-5-carboxylate dehydrogenase: putA.
L-Aspartate <=> Oxaloacetate. L-Aspartate + 2-Oxoglutarate <=> Oxaloacetate + L-Glutamate (R00355, EC 2.6.1.1). Catalysed by aspartate aminotransferase: aatA3 (MSPGM_20490).
L-Aspartate => Oxaloacetate. L-Aspartate + H2O + Oxygen <=> Oxaloacetate + Ammonia + Hydrogen peroxide (R00357, EC 1.4.3.16). Catalysed by L-aspartate oxidase: nadB (MSPGM_25950).
L-Asparagine => L-Aspartate. L-Asparagine + H2O <=> L-Aspartate + Ammonia (R00485, EC 3.5.1.1). Catalysed by L-asparaginase: ansA (MSPGM_07450).
L-Aspartate <=> L-Asparagine. ATP + L-Aspartate + L-Glutamine + H2O <=> AMP + Diphosphate + L-Asparagine + L-Glutamate (R00578, EC 6.3.5.4). Catalysed by asparagine synthase (glutamine-hydrolysing): asnB (MSPGM_49920).
L-Aspartate => N6-(1,2-Dicarboxyethyl)-AMP. GTP + IMP + L-Aspartate <=> GDP + Orthophosphate + N6-(1,2-Dicarboxyethyl)-AMP (R01135, EC 6.3.4.4). Catalysed by adenylosuccinate synthase: purA (MSPGM_08460).
N6-(1,2-Dicarboxyethyl)-AMP => Fumarate. N6-(1,2-Dicarboxyethyl)-AMP <=> Fumarate + AMP (R01083, EC 4.3.2.2). Catalysed by adenylosuccinate lyase: purB (MSPGM_08430).
L-Aspartate => N-Carbamoyl-L-aspartate. Carbamoyl phosphate + L-Aspartate <=> Orthophosphate + N-Carbamoyl-L-aspartate (R01397, EC 2.1.3.2). Catalysed by aspartate carbamoyltransferase catalytic subunit: pyrB (MSPGM_32760).
L-Aspartate => N-(L-Arginino)succinate. ATP + L-Citrulline + L-Aspartate <=> AMP + Diphosphate + N-(L-Arginino)succinate (R01954, EC 6.3.4.5). Catalysed by argininosuccinate synthase: argG (MSPGM_22730).
N-(L-Arginino)succinate => Fumarate. N-(L-Arginino)succinate <=> Fumarate + L-Arginine (R01086, EC 4.3.2.1). Catalysed by argininosuccinate lyase: argH (MSPGM_32530).

This pathway is Alanine, aspartate and glutamate metabolism - Methylorubrum sp. GM97.
KEGG pathway metq00250
Class: Metabolism > Amino acid metabolism
